L-arginine biosynthesis in Rhizobium chutanense

Class: Amino-acid biosynthesis. Proteins placed by automatic annotation (unreviewed entries).

Sub-pathway: N(2)-acetyl-L-ornithine from L-glutamate
Step 1 of 4: amino-acid N-acetyltransferase (EC 2.3.1.1); glutamate N-acetyltransferase (EC 2.3.1.35). Genes: argJ (CO666_00095, A0A2A6JID5)
  L-glutamate + acetyl-CoA = N-acetyl-L-glutamate + CoA + H(+) [RHEA:24292]
  N(2)-acetyl-L-ornithine + L-glutamate = N-acetyl-L-glutamate + L-ornithine [RHEA:15349]
Step 2 of 4: acetylglutamate kinase (EC 2.7.2.8). Genes: argB (CO666_27050, A0A2A6J592)
  N-acetyl-L-glutamate + ATP = N-acetyl-L-glutamyl 5-phosphate + ADP [RHEA:14629]
Step 3 of 4: N-acetyl-gamma-glutamyl-phosphate reductase (EC 1.2.1.38). Genes: argC (CO666_05490, A0A2A6JGC2)
  N-acetyl-L-glutamate 5-semialdehyde + phosphate + NADP(+) = N-acetyl-L-glutamyl 5-phosphate + NADPH + H(+) [RHEA:21588]
Step 4 of 4: acetylornithine transaminase (EC 2.6.1.11). Genes: argD (CO666_28370, A0A2A6J3W3)
  N(2)-acetyl-L-ornithine + 2-oxoglutarate = N-acetyl-L-glutamate 5-semialdehyde + L-glutamate [RHEA:18049]

Sub-pathway: carbamoyl phosphate from bicarbonate
Step 1 of 1: carbamoyl-phosphate synthase (glutamine-hydrolyzing) (EC 6.3.5.5). Genes: carA (CO666_03995, A0A2A6JJ06)
  hydrogencarbonate + L-glutamine + 2 ATP + H2O = carbamoyl phosphate + L-glutamate + 2 ADP + phosphate + 2 H(+) [RHEA:18633]
  L-glutamine + H2O = L-glutamate + NH4(+) [RHEA:15889]
Step 1 of 1: carbamoyl-phosphate synthase (glutamine-hydrolyzing) (EC 6.3.5.5); carbamoyl-phosphate synthase (ammonia) (EC 6.3.4.16). Genes: carB (CO666_04025, A0A2A6JIC0)
  hydrogencarbonate + L-glutamine + 2 ATP + H2O = carbamoyl phosphate + L-glutamate + 2 ADP + phosphate + 2 H(+) [RHEA:18633]
  hydrogencarbonate + NH4(+) + 2 ATP = carbamoyl phosphate + 2 ADP + phosphate + 2 H(+) [RHEA:18029]

Sub-pathway: L-arginine from L-ornithine and carbamoyl phosphate
Step 2 of 3: argininosuccinate synthase (EC 6.3.4.5). Genes: argG (CO666_27815, A0A2A6J4M2), argG (CO666_00985, A0A2A6JJJ8)
  L-citrulline + L-aspartate + ATP = 2-(N(omega)-L-arginino)succinate + AMP + diphosphate + H(+) [RHEA:10932]
Step 3 of 3: argininosuccinate lyase (EC 4.3.2.1). Genes: argH (CO666_00240, A0A2A6JJ97)
  2-(N(omega)-L-arginino)succinate = fumarate + L-arginine [RHEA:24020]
